1,4-dihydroxy-2-naphthoate biosynthesis in Chamaesiphon minutus PCC 6605

Class: Quinol/quinone metabolism. Proteins placed by automatic annotation (unreviewed entries).

Sub-pathway: 1,4-dihydroxy-2-naphthoate from chorismate
Step 1 of 7: isochorismate synthase (EC 5.4.4.2). Genes: menF (Cha6605_5395, K9UMG9)
  chorismate = isochorismate [RHEA:18985]
Step 2 of 7: 2-succinyl-5-enolpyruvyl-6-hydroxy-3-cyclohexene-1-carboxylic-acid synthase (EC 2.2.1.9). Genes: menD (Cha6605_3487, K9UIJ6)
  isochorismate + 2-oxoglutarate + H(+) = 5-enolpyruvoyl-6-hydroxy-2-succinyl-cyclohex-3-ene-1-carboxylate + CO2 [RHEA:25593]
Step 4 of 7: o-succinylbenzoate synthase (EC 4.2.1.113). Genes: menC (Cha6605_5773, K9UQV2)
  (1R,6R)-6-hydroxy-2-succinyl-cyclohexa-2,4-diene-1-carboxylate = 2-succinylbenzoate + H2O [RHEA:10196]
Step 6 of 7: 1,4-dihydroxy-2-naphthoyl-CoA synthase (EC 4.1.3.36). Genes: menB (Cha6605_4929, K9UMG6)
  2-succinylbenzoyl-CoA + H(+) = 1,4-dihydroxy-2-naphthoyl-CoA + H2O [RHEA:26562]
